Pathway: Histidine metabolism - Mycobacterium saskatchewanense
KEGG pathway msak00340
Organism: Mycobacterium saskatchewanense (Prokaryotes > Bacteria > Actinomycetota > Mycobacterium)
The steps and any description are KEGG's general ones. This genome's genes are matched to them by orthology.
Class: Metabolism > Amino acid metabolism

Histidine biosynthesis, PRPP => histidine (module M00026, complete in this genome)
1. 5-Phospho-alpha-D-ribose 1-diphosphate <=> 1-(5-Phospho-D-ribosyl)-ATP. 1-(5-Phospho-D-ribosyl)-ATP + Diphosphate <=> ATP + 5-Phospho-alpha-D-ribose 1-diphosphate (R01071, EC 2.4.2.17). Catalysed by ATP phosphoribosyltransferase: hisG (MSAS_10590).
2. 1-(5-Phospho-D-ribosyl)-ATP => Phosphoribosyl-AMP. 1-(5-Phospho-D-ribosyl)-ATP + H2O <=> Phosphoribosyl-AMP + Diphosphate (R04035, EC 3.6.1.31). Catalysed by phosphoribosyl-ATP pyrophosphohydrolase: hisE (MSAS_10600).
3. Phosphoribosyl-AMP => 5-(5-Phospho-D-ribosylaminoformimino)-1-(5-phosphoribosyl)-imidazole-4-carboxamide. Phosphoribosyl-AMP + H2O <=> 5-(5-Phospho-D-ribosylaminoformimino)-1-(5-phosphoribosyl)-imidazole-4-carboxamide (R04037, EC 3.5.4.19). Catalysed by phosphoribosyl-AMP cyclohydrolase: hisI (MSAS_03820).
4. 5-(5-Phospho-D-ribosylaminoformimino)-1-(5-phosphoribosyl)-imidazole-4-carboxamide <=> N-(5'-Phospho-D-1'-ribulosylformimino)-5-amino-1-(5''-phospho-D-ribosyl)-4-imidazolecarboxamide (R04640, EC 5.3.1.16). Catalysed by phosphoribosyl isomerase A: priA_2 (MSAS_03790).
5. N-(5'-Phospho-D-1'-ribulosylformimino)-5-amino-1-(5''-phospho-D-ribosyl)-4-imidazolecarboxamide => D-erythro-1-(Imidazol-4-yl)glycerol 3-phosphate. N-(5'-Phospho-D-1'-ribulosylformimino)-5-amino-1-(5''-phospho-D-ribosyl)-4-imidazolecarboxamide + L-Glutamine <=> D-erythro-1-(Imidazol-4-yl)glycerol 3-phosphate + 1-(5'-Phosphoribosyl)-5-amino-4-imidazolecarboxamide + L-Glutamate (R04558, EC 4.3.2.10). Catalysed by imidazole glycerol-phosphate synthase subunit HisF: hisF (MSAS_03810); imidazole glycerol-phosphate synthase subunit HisH: hisH (MSAS_03780).
6. D-erythro-1-(Imidazol-4-yl)glycerol 3-phosphate => 3-(Imidazol-4-yl)-2-oxopropyl phosphate. D-erythro-1-(Imidazol-4-yl)glycerol 3-phosphate <=> 3-(Imidazol-4-yl)-2-oxopropyl phosphate + H2O (R03457, EC 4.2.1.19). Catalysed by imidazoleglycerol-phosphate dehydratase: hisB (MSAS_03770).
7. 3-(Imidazol-4-yl)-2-oxopropyl phosphate <=> L-Histidinol phosphate. L-Histidinol phosphate + 2-Oxoglutarate <=> 3-(Imidazol-4-yl)-2-oxopropyl phosphate + L-Glutamate (R03243, EC 2.6.1.9). Catalysed by histidinol-phosphate aminotransferase: hisC (MSAS_03760), pat_1 (MSAS_32110), pat_2 (MSAS_37520), MSAS_11990.
8. L-Histidinol phosphate => L-Histidinol. L-Histidinol phosphate + H2O <=> L-Histidinol + Orthophosphate (R03013, EC 3.1.3.15). Catalysed by histidinol-phosphatase: MSAS_50840.
9. L-Histidinol => L-Histidinal. L-Histidinol + NAD+ <=> L-Histidinal + NADH + H+ (R03012, EC 1.1.1.23). Catalysed by histidinol dehydrogenase: hisD (MSAS_03750).
10. L-Histidinal => L-Histidine. L-Histidinal + H2O + NAD+ <=> L-Histidine + NADH + H+ (R01163, EC 1.1.1.23). Catalysed by histidinol dehydrogenase: hisD.

Ergothioneine biosynthesis, bacteria, histidine => ergothioneine (module M01062, complete in this genome)
1. L-Glutamate + L-Cysteine => gamma-L-Glutamyl-L-cysteine. ATP + L-Glutamate + L-Cysteine <=> ADP + Orthophosphate + gamma-L-Glutamyl-L-cysteine (R00894, EC 6.3.2.2). Catalysed by glutamate---cysteine ligase: egtA (MSAS_31100).
2. New starting compound: L-Histidine => Hercynine. L-Histidine + 3 S-Adenosyl-L-methionine + H+ <=> Hercynine + 3 S-Adenosyl-L-homocysteine (R01169, EC 2.1.1.44). Catalysed by L-histidine Nalpha-methyltransferase: egtD (MSAS_31070).
3. gamma-L-Glutamyl-L-cysteine + Hercynine => gamma-L-Glutamyl-S-(hercyn-2-yl)-L-cysteine S-oxide. Hercynine + gamma-L-Glutamyl-L-cysteine + Oxygen <=> gamma-L-Glutamyl-S-(hercyn-2-yl)-L-cysteine S-oxide + H2O (R11013, EC 1.14.99.50). Catalysed by gamma-glutamyl hercynylcysteine S-oxide synthase: egtB (MSAS_31090).
4. gamma-L-Glutamyl-S-(hercyn-2-yl)-L-cysteine S-oxide => S-(Hercyn-2-yl)-L-cysteine S-oxide. gamma-L-Glutamyl-S-(hercyn-2-yl)-L-cysteine S-oxide + H2O <=> S-(Hercyn-2-yl)-L-cysteine S-oxide + L-Glutamate (R11021, EC 3.5.1.118). Catalysed by gamma-glutamyl hercynylcysteine S-oxide hydrolase: egtC (MSAS_31080).
5. S-(Hercyn-2-yl)-L-cysteine S-oxide => Ergothioneine. S-(Hercyn-2-yl)-L-cysteine S-oxide + Reduced acceptor <=> Ergothioneine + Pyruvate + Ammonia + Acceptor (R11023, EC 4.4.1.36). Catalysed by hercynylcysteine S-oxide lyase: egtE (MSAS_31060).

Further reactions
* Imidazole-4-acetaldehyde => Imidazole-4-acetate. Imidazole-4-acetaldehyde + NAD+ + H2O <=> Imidazole-4-acetate + NADH + H+ (R04065, EC 1.2.1.3). Catalysed by aldehyde dehydrogenase (NAD+): MSAS_51610, MSAS_56010, MSAS_15580, MSAS_17620, MSAS_18120, aldA_1 (MSAS_20880), aldA_2 (MSAS_21520), MSAS_25960, aldA_3 (MSAS_27640), MSAS_36790, MSAS_38010, MSAS_46230.
* N-Methylhistamine => Methylimidazole acetaldehyde. N-Methylhistamine + H2O + Oxygen <=> Methylimidazole acetaldehyde + Ammonia + Hydrogen peroxide (R04674, EC 1.4.3.4). Catalysed by monoamine oxidase: aofH (MSAS_50380), MSAS_21810.

Modules complete in this genome
* Histidine biosynthesis, PRPP => histidine (M00026)
* Ergothioneine biosynthesis, bacteria, histidine => ergothioneine (M01062)
